Tyrosine, Tryptophan, and Phenylalanine Metabolism in Microbulbifer donghaiensis CGMCC 1 7063
Subsystem of EMBL GEMs Microbulbifer donghaiensis CGMCC 1 7063, a genome-scale metabolic model of Microbulbifer donghaiensis CGMCC 1 7063. It holds 19 reactions and 20 genes.
The model file names no subsystems; reactions are grouped by the subsystem or pathway that their identifiers have in BiGG, VMH, KEGG or MetaCyc, so a group may be only a fragment of its pathway.

reaction | equation | compartment | EC | gene rule | PMID
3-deoxy-D-arabino-heptulosonate 7-phosphate synthetase | D-Erythrose 4-phosphate + H2O + Phosphoenolpyruvate => 2-Dehydro-3-deoxy-D-arabino-heptonate 7-phosphate + Phosphate | cytosol | 2.5.1.54 | WP_073270914.1 or WP_073271188.1 | -
3-dehydroquinate synthase | 2-Dehydro-3-deoxy-D-arabino-heptonate 7-phosphate => 3-Dehydroquinate + Phosphate | cytosol | 4.2.3.4 | WP_073276176.1 | -
3-dehydroquinate dehydratase, irreversible | 3-Dehydroquinate => 3-Dehydroshikimate + H2O | cytosol | 4.2.1.10 | WP_073275577.1 | -
Shikimate dehydrogenase | 3-Dehydroshikimate + H+ + NADPH <=> NADP+ + Shikimate | cytosol | 1.1.1.282 | WP_073274096.1 | -
Shikimate kinase | ATP + Shikimate => ADP + H+ + Shikimate 5-phosphate | cytosol | 2.7.1.71 | WP_073271367.1 or WP_084536058.1 | -
3-phosphoshikimate 1-carboxyvinyltransferase | Phosphoenolpyruvate + Shikimate 5-phosphate <=> 5-O-(1-Carboxyvinyl)-3-phosphoshikimate + Phosphate | cytosol | 2.5.1.19 | WP_073271334.1 | -
Chorismate synthase | 5-O-(1-Carboxyvinyl)-3-phosphoshikimate => Chorismate + Phosphate | cytosol | 4.2.3.5 | WP_073272032.1 | -
Anthranilate synthase | Chorismate + L-Glutamine => Anthranilate + L-Glutamate + H+ + Pyruvate | cytosol | 4.1.3.27 | WP_073275603.1 and WP_073276131.1 | -
Anthranilate phosphoribosyltransferase | Anthranilate + 5-Phospho-alpha-D-ribose 1-diphosphate => Diphosphate + N-(5-Phospho-D-ribosyl)anthranilate | cytosol | 2.4.2.18 | WP_073275599.1 | -
Phosphoribosylanthranilate isomerase (irreversible) | N-(5-Phospho-D-ribosyl)anthranilate => 1-(2-Carboxyphenylamino)-1-deoxy-D-ribulose 5-phosphate | cytosol | 5.3.1.24 | WP_073272005.1 | -
Indole-3-glycerol-phosphate synthase | 1-(2-Carboxyphenylamino)-1-deoxy-D-ribulose 5-phosphate + H+ => C'-(3-Indolyl)-glycerol 3-phosphate + CO2 + H2O | cytosol | 4.1.1.48 | WP_084536050.1 | -
Tryptophan synthase (indoleglycerol phosphate) | C'-(3-Indolyl)-glycerol 3-phosphate + L-Serine => Glyceraldehyde 3-phosphate + H2O + L-Tryptophan | cytosol | 4.2.1.20 | WP_073271999.1 and WP_073272002.1 | -
Tryptophan synthase (indoleglycerol phosphate) | C'-(3-Indolyl)-glycerol 3-phosphate => Glyceraldehyde 3-phosphate + Indole | cytosol | 4.2.1.20 | WP_073271999.1 | -
Tryptophan synthase (indole) | Indole + L-Serine => H2O + L-Tryptophan | cytosol | 4.2.1.20 | WP_073272002.1 | -
Phenylalanine transaminase | 2-Oxoglutarate + L-Phenylalanine <=> L-Glutamate + Phenylpyruvate | cytosol | 2.6.1.9 | WP_073271190.1 or WP_073272720.1 or WP_073276275.1 | -
Tyrosine transaminase | 2-Oxoglutarate + L-Tyrosine <=> 3-(4-Hydroxyphenyl)pyruvate + L-Glutamate | cytosol | 2.6.1.1, 2.6.1.5, 2.6.1.57 | WP_073271190.1 or WP_073272720.1 | -
Chorismate mutase | Chorismate => Prephenate | cytosol | 5.4.99.5 | WP_073271337.1 | -
Prephenate dehydrogenase | NAD+ + Prephenate => 3-(4-Hydroxyphenyl)pyruvate + CO2 + NADH | cytosol | 1.3.1.12 | WP_073271334.1 | -
Prephenate dehydratase | H+ + Prephenate => CO2 + H2O + Phenylpyruvate | cytosol | 4.2.1.91 | WP_073271337.1 | -